# Cationic antimicrobial peptide (CAMP) resistance - Ehrlichia chaffeensis Liberty
KEGG pathway echl01503
Organism: Ehrlichia chaffeensis Liberty (Prokaryotes > Bacteria > Alphaproteobacteria > Ehrlichia)
Derived from the reference map by orthology, which does not show that the pathway is active here.
Class: Human Diseases > Drug resistance: antimicrobial

Genes
* ECHLIB_0121: peptidase Do family protein [K04771; EC 3.4.21.107]
* ECHLIB_0141: type I secretion outer membrane , TolC family protein [K12340]
